EMBL GEMs Terribacillus halophilus T h1: Methylglyoxal Metabolism
Organism: Terribacillus halophilus T h1
5 reactions and 9 genes.
The model file names no subsystems; reactions are grouped by the subsystem or pathway that their identifiers have in BiGG, VMH, KEGG or MetaCyc, so a group may be only a fragment of its pathway.

1. Methylglyoxal synthase (MGSA), EC 4.2.3.3
   Dihydroxyacetone phosphate => Methylglyoxal + Phosphate  (cytosol)
   Genes: WP_077304687.1 or WP_077309015.1 (can also be spontaneous)

2. Aldose reductase (methylglyoxal) (ALR2), EC 1.1.1.-
   H+ + Methylglyoxal + NADPH => Acetol + NADP+  (cytosol)
   Genes: WP_077305591.1 or WP_077305593.1 or WP_077308256.1

3. D-Lactaldehyde:NAD+ 1-oxidoreductase (LALDO2x), EC 1.1.1.79
   H+ + Methylglyoxal + NADH => D-Lactaldehyde + NAD+  (cytosol)
   Genes: WP_077305342.1

4. Lactoylglutathione lyase (LGTHL), EC 4.4.1.5
   Reduced glutathione + Methylglyoxal => (R)-S-Lactoylglutathione  (cytosol)
   Genes: WP_077310549.1

5. Hydroxyacylglutathione hydrolase (GLYOX), EC 3.1.2.6
   H2O + (R)-S-Lactoylglutathione => Reduced glutathione + H+ + D-Lactate  (cytosol)
   Genes: WP_077307871.1 or WP_077310592.1

Genes: WP_077305591.1, WP_077305593.1, WP_077308256.1, WP_077307871.1, WP_077310592.1, WP_077305342.1, WP_077310549.1, WP_077304687.1, WP_077309015.1